Organism: Myxococcus llanfairpwllgwyngyllgogerychwyrndrobwllllantysiliogogogochensis. Proteins placed by automatic annotation (unreviewed entries).

Sub-pathway: CMP-3-deoxy-D-manno-octulosonate from 3-deoxy-D-manno-octulosonate and CTP
Step 1 of 1: 3-deoxy-manno-octulosonate cytidylyltransferase (EC 2.7.7.38). Genes: kdsB (FJV41_14900, A0A540X1N7)
  3-deoxy-alpha-D-manno-oct-2-ulosonate + CTP = CMP-3-deoxy-beta-D-manno-octulosonate + diphosphate [RHEA:23448]

Pathway: CMP-3-deoxy-D-manno-octulosonate biosynthesis (nucleotide-sugar biosynthesis) in Myxococcus llanfairpwllgwyngyllgogerychwyrndrobwllllantysiliogogogochensis.
